Organism: Blastococcus tunisiensis. Proteins placed by automatic annotation (unreviewed entries).

Sub-pathway: D-ribose 5-phosphate from beta-D-ribopyranose
Step 2 of 2: ribokinase (EC 2.7.1.15). Genes: rbsK (SAMN05216574_11714, A0A1I2JP99)
  D-ribose + ATP = D-ribose 5-phosphate + ADP + H(+) [RHEA:13697]

Pathway: D-ribose degradation (carbohydrate metabolism) in Blastococcus tunisiensis.
